Nitrate reduction (assimilation) in Mycolicibacterium pulveris

Class: Nitrogen metabolism. Proteins placed by automatic annotation (unreviewed entries).

Member: assimilatory sulfite reductase (ferredoxin) (EC 1.8.7.1). Genes: nirB (MPUL_20180, A0A7I7UIB2)
  hydrogen sulfide + 6 oxidized [2Fe-2S]-[ferredoxin] + 3 H2O = sulfite + 6 reduced [2Fe-2S]-[ferredoxin] + 7 H(+) [RHEA:23132]
